Organism: Tistlia consotensis USBA 355. Proteins placed by automatic annotation (unreviewed entries).

Member: tRNA (guanine(46)-N(7))-methyltransferase (EC 2.1.1.33). Genes: trmB (SAMN05428998_13328, A0A1Y6CRR6)
  guanosine(46) in tRNA + S-adenosyl-L-methionine = N(7)-methylguanosine(46) in tRNA + S-adenosyl-L-homocysteine [RHEA:42708]

Pathway: N(7)-methylguanine-tRNA biosynthesis (trna modification) in Tistlia consotensis USBA 355.
